Organism: Micromonospora parathelypteridis. Proteins placed by automatic annotation (unreviewed entries).

Sub-pathway: protein N(6)-(lipoyl)lysine from octanoyl-[acyl-carrier-protein]
Step 1 of 2: lipoyl(octanoyl) transferase (EC 2.3.1.181). Genes: lipB (HNR20_001225, A0A840VVU3)
  octanoyl-[ACP] + L-lysyl-[protein] = N(6)-octanoyl-L-lysyl-[protein] + holo-[ACP] + H(+) [RHEA:17665]
Step 2 of 2: lipoyl synthase (EC 2.8.1.8). Genes: lipA (HNR20_001229, A0A840VRV3)
  [[Fe-S] cluster scaffold protein carrying a second [4Fe-4S](2+) cluster] + N(6)-octanoyl-L-lysyl-[protein] + 2 oxidized [2Fe-2S]-[ferredoxin] + 2 S-adenosyl-L-methionine + 4 H(+) = [[Fe-S] cluster scaffold protein] + N(6)-[(R)-dihydrolipoyl]-L-lysyl-[protein] + 4 Fe(3+) + 2 hydrogen sulfide + 2 5'-deoxyadenosine + 2 L-methionine + 2 reduced [2Fe-2S]-[ferredoxin] [RHEA:16585]

Pathway: protein lipoylation via endogenous pathway (protein modification) in Micromonospora parathelypteridis.
